Cobalamine/B12 biosynthesis in SAR202 cluster bacterium JH1073

Genome GCA_029593915.1 (Chloroflexota); 8 of 24 orthologous groups present.

- CysG, Uroporphyrinogen-III C-methyltransferase (COG0007; EC 2.1.1.107): GKO48_10455 (WFG40020.1, 513 aa)
  uroporphyrinogen III + 2 S-adenosyl-L-methionine = precorrin-2 + 2 S-adenosyl-L-homocysteine + H(+)
- CobJ, Precorrin-3B methylase (COG1010; EC 2.1.1.131): GKO48_04730 (WFG38947.1, 262 aa)
  precorrin-3B + S-adenosyl-L-methionine = precorrin-4 + S-adenosyl-L-homocysteine + 3 H(+)
- CobL, Precorrin-6B methylase 2 (COG2242; EC 2.1.1.132): GKO48_04105 (WFG38826.1, 315 aa)
  precorrin-6B + 2 S-adenosyl-L-methionine = precorrin-8X + 2 S-adenosyl-L-homocysteine + CO2 + 3 H(+)
- BtuR, ATP:corrinoid adenosyltransferase (COG2109; EC 2.5.1.17): GKO48_01065 (WFG38255.1, 194 aa)
  (1) 2 cob(II)alamin + reduced [electron-transfer flavoprotein] + 2 ATP = 2 adenosylcob(III)alamin + 2 triphosphate + oxidized [electron-transfer flavoprotein] + 3 H(+). (2) 2 cob(II)yrinate a,c diamide + reduced [electron-transfer flavoprotein] + 2 ATP = 2 adenosylcob(III)yrinate a,c-diamide + 2 triphosphate + oxidized [electron-transfer flavoprotein] + 3 H(+)
- CobQ, Cobyric acid synthase (COG1492; EC 6.3.5.10): GKO48_03035 (WFG38620.1, 580 aa)
  adenosylcob(III)yrinate a,c-diamide + 4 L-glutamine + 4 ATP + 4 H2O = adenosylcob(III)yrate + 4 L-glutamate + 4 ADP + 4 phosphate + 4 H(+)
- CobU, Adenosyl cobinamide kinase/adenosyl cobinamide phosphate guanylyltransferase (COG2087; EC 2.7.7.62;EC 2.7.1.156): GKO48_01045 (WFG38252.1, 177 aa)
  adenosylcob(III)inamide phosphate + GTP + H(+) = adenosylcob(III)inamide-GDP + diphosphate; (1) adenosylcob(III)inamide + GTP = adenosylcob(III)inamide phosphate + GDP + H(+). (2) adenosylcob(III)inamide + ATP = adenosylcob(III)inamide phosphate + ADP + H(+)
- CobS, Cobalamin synthase CobS (adenosylcobinamide-GDP ribazoletransferase) (COG0368; EC 2.7.8.26): GKO48_01055 (WFG38254.1, 256 aa)
  (1) alpha-ribazole + adenosylcob(III)inamide-GDP = adenosylcob(III)alamin + GMP + H(+). (2) alpha-ribazole 5'-phosphate + adenosylcob(III)inamide-GDP = adenosylcob(III)alamin 5'-phosphate + GMP + H(+)
- CobT, NaMN:DMB phosphoribosyltransferase (COG2038; EC 2.4.2.21): GKO48_01060 (WFG40728.1, 370 aa)
  5,6-dimethylbenzimidazole + nicotinate beta-D-ribonucleotide = alpha-ribazole 5'-phosphate + nicotinate + H(+)
Not found in this genome: CobF (COG2243), CobM (COG2875), CobK (COG2099), CobL (COG2241), CobH (COG2082), CobB (COG1797), CobN (COG1429), CobT2 (COG4547), PduO (COG2096), CbiB (COG1270), CobY (COG2266), CbiK (COG4822), SirB (COG2138), CbiG (COG2073), CbiD (COG1903), CbiZ (COG1865)
